Organism: Sparassis crispa. Proteins placed by automatic annotation (unreviewed entries).

Member: diacylglycerol O-acyltransferase (EC 2.3.1.20). Genes: SCP_0905600 (A0A401GWW7)
  an acyl-CoA + a 1,2-diacyl-sn-glycerol = a triacyl-sn-glycerol + CoA [RHEA:10868]
Member: diacylglycerol O-acyltransferase (EC 2.3.1.20); long-chain-alcohol O-fatty-acyltransferase (EC 2.3.1.75). Genes: SCP_1101420 (A0A401GZ65)
  an acyl-CoA + a 1,2-diacyl-sn-glycerol = a triacyl-sn-glycerol + CoA [RHEA:10868]
  a long chain fatty alcohol + a fatty acyl-CoA = a long-chain alcohol wax ester + CoA [RHEA:38443]

Pathway: triacylglycerol biosynthesis (glycerolipid metabolism) in Sparassis crispa.
